One subsystem of EMBL GEMs Streptacidiphilus albus JL83, a genome-scale metabolic model of Streptacidiphilus albus JL83: 3 reactions and 1 gene.
The model file names no subsystems; reactions are grouped by the subsystem or pathway that their identifiers have in BiGG, VMH, KEGG or MetaCyc, so a group may be only a fragment of its pathway.

1. Flavodoxin : nadp reductase
   2 Flavodoxin reduced + H+ + NADH + 2 NADP+ ⇌ 2 Flavodoxin semi oxidized + NAD+ + 2 NADPH  (cytosol)

2. Ferredoxin NADPH linked hydrogenase
   2 H2 + NADP+ + Ferredoxin (oxidized form 4:2) ⇌ 3 H+ + NADPH + Ferredoxin (reduced form 4:2)  (cytosol)

3. Succinate dehydrogenase cytochrome b
   FADH2 + Ubiquinone → FAD + Ubiquinol  (cytosol)
   Genes: WP_034091942.1

Subsystem: Energy Metabolism